Organism: Phaseolus vulgaris

Inferred computationally, by protein orthology, from the curated rice pathway; names of forms and residue numbers follow that pathway's proteins.

Steps (the source gives no order; links and order are inferred where one step's product is used by another), forming a cycle whose starting point here is arbitrary:

Reaction 1: peptidyl-prolyl cis/trans isomerization of OsIAA11
Inputs: Homologues of OsIAA11
Outputs: Homologues of OsIAA11
Compartment: nucleoplasm
Enzyme or catalyst: CYP2:IAA11, peptidyl-prolyl cis-trans isomerase activity (EC 5.2.1.8)
Where:
  Homologues of OsIAA11 = any of LOC137829778, IAA16, LOC137807302, LOC137814261
  CYP2:IAA11 = complex of ROC7, Homologues of OsIAA11
Next: step 4, step 2, step 3

Reaction 2: Interaction of CYP2 with IAA11
Inputs: ROC7 + Homologues of OsIAA11
Outputs: CYP2:IAA11
Compartment: nucleoplasm
Next: step 1

Reaction 3: Interaction of CYP2 with IAA13
Inputs: ROC7 + Homologues of OsIAA11
Outputs: CYP2:IAA11
Compartment: nucleoplasm
Next: step 1

Reaction 4: Interaction of cis-trans OsIAA11 conformer with the TIR1
Inputs: IAA + Homologues of OsIAA11 + Homologues of TIR1
Outputs: TIR1:IAA:cis-trans OsIAA11
Compartment: nucleoplasm
Where:
  IAA = indole-3-acetic acid
  Homologues of TIR1 = any of LOC137814698, LOC137829644
  TIR1:IAA:cis-trans OsIAA11 = complex of Homologues of TIR1, Homologues of OsIAA11, IAA
Next: step 5

Reaction 5: Ubiquitination and degradation of cis-trans OsIAA11 conformer
Inputs: TIR1:IAA:cis-trans OsIAA11
Compartment: nucleoplasm

Participating genes (7): IAA16, LOC137807302, LOC137814261, LOC137814698, LOC137829644, LOC137829778, ROC7

These steps make up the pathway: Lateral root initiation
Plant Reactome R-PVU-9030557; GO: lateral root development (GO:0048527)

Parent pathway: Lateral root development